eumelanin biosynthesis

Organism: Thellungiella parvula
Source: TparvulaCyc enzyme list, placed on PMN pathways by enzyme name (computationally predicted pathway/genome database)

Identifier: PWY-6498
Synonyms: melanochrome biosynthesis; melanogenesis
Pathway class: Other Biosynthesis
Evidence in the reference record: computational

Summary (from the reference record of this pathway):
Summary from MetaCyc:

Eumelanin is a common type of melanin pigment, which is found in hair and skin. There are two types of eumelanin, black and brown, which differ by their pattern of polymer bonds. A small amount of black eumelanin in the absence of other pigments causes grey hair, while a small amount of brown eumelanin in the absence of other pigments causes yellow (blond) color hair.

Spectroscopic studies of the biosynthesis of eumelanin showed that it takes place in three chromophoric phases. The first phase corresponds to the formation of the red pigment L-dopachrome (λmax 475 nm) (see L-dopa and L-dopachrome biosynthesis). The second phase corresponds to a purple intermediate, which was designated melanochrome, with a broad absorption maximum at 540 nm, and the third phase is characterized by a general absorption due to eumelanin.

The oxidation of L-dopachrome to melanochrome occurs spontaneously in vitro but has been shown to be under enzymatic control in vivo. L-dopachrome is converted into two compounds - a spontaneous decarboxylation to 5,6-dihydroxyindole, and an enzymatic tautomerization to 5,6-dihydroxyindole-2-carboxylate [PMID 4031539]. Both of these products are then oxidized to quinones, which are polymerized to form melanochrome and eventually eumelanin.

In vertebrates, the pathway involves the activities of three related proteins, all members of the tyrosinase gene family: tyrosinase (HS01248), tyrosinase-related protein 1 (G-11989) and tyrosinase-related protein 2 (G-11991).

The enzymatic activities of tyrosinase and tyrosinase-related protein 2 (L-dopachrome tautomerase) are well established. Tyrosinase is the initial, rate-limiting enzyme of melanogenesis, catalyzing the first two steps from L-tyrosine via L-dopa to dopaquinone, which goes through a series of spontaneous reactions yielding L-dopachrome (see L-dopa and L-dopachrome biosynthesis). Subsequently, the G-11991-encoded L-dopachrome tautomerase converts L-dopachrome into 5,6-dihydroxyindole-2-carboxylate (DHICA).

The role of the third family member, G-11989, is less clear. Despite its structural similarity to Tyr and Dct, the enzymatic function of Tyrp1 is controversial and might be species-specific [PMID 11775055]. A MONOMER-15620 (DHICA oxidase) activity has been demonstrated for the murine G-11989 protein [PMID 8027058, 7813420, 7855068], but in humans HS01248 and not TYRP1 performs this function [PMID 9758418, 11171088]. As Tyr and Tyrp1 are part of the ‘melanogenic complex’ and are known to form heterodimers, it is possible that the main function of human Tyrp1 is to stabilize tyrosinase [PMID 7787879, 9822646, 18042623].

The two products of L-dopachrome oxidation, indole-5,6-quinone and indole-5,6-quinone-2-carboxylate, polymerize to form a mixture of different dimers and trimers, known under the name melanochrome. The polymerization can be induced by the presence of certain metal ions such as Ni2+ or Zn2+, but could also be catalyzed enzymatically by tyrosinase or by peroxidases. Different routes were shown to result in the formation of different compounds. For example, studies using 5,6-dihydroxyindole as substrate found that the predominant product was the 2-2'-linked dimer 2-(5,6-dihydroxy-1H-indol-2-yl)-1H-indole-5,6-diol when metal ions were added, but the 2-4'-linked dimer 2-(5,6-dihydroxy-1H-indol-4-yl)-1H-indole-5,6-diol when tyrosinase was added. When peroxidase was added to the reaction, the 2-4'-linked dimer was still formed, but a third product, the 2-7'-linked dimer 2-(5,6-dihydroxy-1H-indol-7-yl)-1H-indole-5,6-diol was also present. Similarly, when indole-5,6-quinone-2-carboxylate was used as substrate, the predominant product was the 4-4'-linked dimer 4-(2-carboxylato-5,6-dihydroxy-1H-indol-4-yl)-5,6-dihydroxy-1H-indole-2-carboxylate when metal ions were added, but the 4-7'-linked dimer 7-(2-carboxylato-5,6-dihydroxy-1H-indol-4-yl)-5,6-dihydroxy-1H-indole-2-carboxylate when tyrosinase was added.

Defects in TYR result in various forms of albinism. Mutations in TYRP1 in mice result in brown fur, but mutations in the human gene result in a form of oculocutaneous albinism (OCA3).

Steps:
1. L-dopachrome => 5,6-dihydroxyindole-2-carboxylate (EC 5.3.3.12; DOPACHROME-DELTA-ISOMERASE-RXN)
   enzyme: L-dopachrome tautomerase, encoded by TP6G18900, TP6G40910
2. 5,6-dihydroxyindole-2-carboxylate + dioxygen + a reduced two electron carrier => indole-5,6-quinone-2-carboxylate + 2 H2O + an oxidized electron carrier (RXN-11406)
   no enzyme is linked to this step in the database
3. H+ + L-dopachrome => 5,6-dihydroxyindole + CO2 (RXN-11403; spontaneous)
4. 5,6-dihydroxyindole + dioxygen + a reduced two electron carrier => indole-5,6-quinone + 2 H2O + an oxidized electron carrier (RXN-11404)
   no enzyme is linked to this step in the database
5. indole-5,6-quinone + indole-5,6-quinone-2-carboxylate + 5,6-dihydroxyindole-2-carboxylate + 5,6-dihydroxyindole => melanochrome (RXN-11408)
   no enzyme is linked to this step in the database
   follows step 2
6. n melanochrome => eumelanin (RXN-11444)
   no enzyme is linked to this step in the database

Genes (2): TP6G18900, TP6G40910
